Peptidoglycan biosynthesis in Nitrosomonas nitrosa

Class: Cell wall biogenesis. Proteins placed by automatic annotation (unreviewed entries).

Member: D-alanine--D-alanine ligase (EC 6.3.2.4). Genes: ddl (SAMN05421880_10821, A0A1I4NJN4)
  2 D-alanine + ATP = D-alanyl-D-alanine + ADP + phosphate + H(+) [RHEA:11224]
Member: UDP-N-acetylmuramate dehydrogenase (EC 1.3.1.98). Genes: murB (SAMN05421880_10820, A0A1I4NIZ6)
  UDP-N-acetyl-alpha-D-muramate + NADP(+) = UDP-N-acetyl-3-O-(1-carboxyvinyl)-alpha-D-glucosamine + NADPH + H(+) [RHEA:12248]
Member: UDP-N-acetylmuramoyl-L-alanine--D-glutamate ligase (EC 6.3.2.9). Genes: murD (SAMN05421880_10816, A0A1I4NJ39)
  UDP-N-acetyl-alpha-D-muramoyl-L-alanine + D-glutamate + ATP = UDP-N-acetyl-alpha-D-muramoyl-L-alanyl-D-glutamate + ADP + phosphate + H(+) [RHEA:16429]
Member: UDP-N-acetylglucosamine 1-carboxyvinyltransferase (EC 2.5.1.7). Genes: murA (SAMN05421880_10778, A0A1I4NEL1)
  phosphoenolpyruvate + UDP-N-acetyl-alpha-D-glucosamine = UDP-N-acetyl-3-O-(1-carboxyvinyl)-alpha-D-glucosamine + phosphate [RHEA:18681]
Member: UDP-N-acetylmuramate--L-alanine ligase (EC 6.3.2.8). Genes: murC (SAMN05421880_10819, A0A1I4NJ12)
  UDP-N-acetyl-alpha-D-muramate + L-alanine + ATP = UDP-N-acetyl-alpha-D-muramoyl-L-alanine + ADP + phosphate + H(+) [RHEA:23372]
Member: UDP-N-acetylmuramoyl-L-alanyl-D-glutamate--2,6-diaminopimelate ligase (EC 6.3.2.13). Genes: murE (SAMN05421880_10813, A0A1I4NIH2)
  UDP-N-acetyl-alpha-D-muramoyl-L-alanyl-D-glutamate + meso-2,6-diaminopimelate + ATP = UDP-N-acetyl-alpha-D-muramoyl-L-alanyl-gamma-D-glutamyl-meso-2,6-diaminopimelate + ADP + phosphate + H(+) [RHEA:23676]
Member: peptidoglycan glycosyltransferase (EC 2.4.99.28). Genes: SAMN05421880_101128 (A0A1I4L1I6), ftsW (SAMN05421880_10817, A0A1I4NIV4), mtgA (SAMN05421880_11442, A0A1I4QB69), mrdB (SAMN05421880_13823, A0A1I4U426)
  [GlcNAc-(1->4)-Mur2Ac(oyl-L-Ala-gamma-D-Glu-L-Lys-D-Ala-D-Ala)](n)-di-trans,octa-cis-undecaprenyl diphosphate + beta-D-GlcNAc-(1->4)-Mur2Ac(oyl-L-Ala-gamma-D-Glu-L-Lys-D-Ala-D-Ala)-di-trans,octa-cis-undecaprenyl diphosphate = [GlcNAc-(1->4)-Mur2Ac(oyl-L-Ala-gamma-D-Glu-L-Lys-D-Ala-D-Ala)](n+1)-di-trans,octa-cis-undecaprenyl diphosphate + di-trans,octa-cis-undecaprenyl diphosphate + H(+) [RHEA:23708]
Member: UDP-N-acetylmuramoyl-tripeptide--D-alanyl-D-alanine ligase (EC 6.3.2.10). Genes: murF (SAMN05421880_10814, A0A1I4NIL1)
  D-alanyl-D-alanine + UDP-N-acetyl-alpha-D-muramoyl-L-alanyl-gamma-D-glutamyl-meso-2,6-diaminopimelate + ATP = UDP-N-acetyl-alpha-D-muramoyl-L-alanyl-gamma-D-glutamyl-meso-2,6-diaminopimeloyl-D-alanyl-D-alanine + ADP + phosphate + H(+) [RHEA:28374]
Member: phospho-N-acetylmuramoyl-pentapeptide-transferase (EC 2.7.8.13). Genes: mraY (SAMN05421880_10815, A0A1I4NIJ8)
  UDP-N-acetyl-alpha-D-muramoyl-L-alanyl-gamma-D-glutamyl-meso-2,6-diaminopimeloyl-D-alanyl-D-alanine + di-trans,octa-cis-undecaprenyl phosphate = di-trans,octa-cis-undecaprenyl diphospho-N-acetyl-alpha-D-muramoyl-L-alanyl-D-glutamyl-meso-2,6-diaminopimeloyl-D-alanyl-D-alanine + UMP [RHEA:28386]
Member: undecaprenyldiphospho-muramoylpentapeptide beta-N-acetylglucosaminyltransferase (EC 2.4.1.227). Genes: murG (SAMN05421880_10818, A0A1I4NJT4)
  di-trans,octa-cis-undecaprenyl diphospho-N-acetyl-alpha-D-muramoyl-L-alanyl-D-glutamyl-meso-2,6-diaminopimeloyl-D-alanyl-D-alanine + UDP-N-acetyl-alpha-D-glucosamine = di-trans,octa-cis-undecaprenyl diphospho-[N-acetyl-alpha-D-glucosaminyl-(1->4)]-N-acetyl-alpha-D-muramoyl-L-alanyl-D-glutamyl-meso-2,6-diaminopimeloyl-D-alanyl-D-alanine + UDP + H(+) [RHEA:31227]
Other members. Genes: SAMN05421880_10471 (A0A1I4MGI7), SAMN05421880_106110 (A0A1I4N641), ftsI (SAMN05421880_10812, A0A1I4NIU9), SAMN05421880_10926 (A0A1I4NVE1), murJ (SAMN05421880_10981, A0A1I4NYW0), SAMN05421880_11713 (A0A1I4R0F8), SAMN05421880_12513 (A0A1I4SL77), mrdA (SAMN05421880_13822, A0A1I4U4L4), SAMN05421880_14710 (A0A1I4UJX3)
